Path2Models BMID000000140301: Xylene degradation
Organism: Borrelia recurrentis (strain A1)
3 reactions.
The model assigns no subsystems; reactions are grouped by the KEGG pathway of their KEGG reaction, so a group may be only a fragment of its pathway. Arrows are two-way because the pipeline did not curate directions.

reaction | equation | compartment | EC | gene rule | PMID
acetaldehyde:NAD+ oxidoreductase (CoA-acetylating) | H(+) + NADH(2-) + acetyl-CoA(4-) <-> CoA + acetaldehyde + NAD(+) | intracellular | 1.2.1.10 | - | -
R05297 | 2-Hydroxy-cis-hex-2,4-dienoate + H2O <-> 4-hydroxy-2-oxohexanoate | intracellular | 4.2.1.132, 4.2.1.80 | - | -
R05298 | pyruvate + propanal <-> 4-hydroxy-2-oxohexanoate | intracellular | 4.1.3.-, 4.1.3.39 | - | -